Organism: Spirodela polyrhiza
Source: MapMan bin assignment (PLAZA 5.0)

Recombinase (4):
Spipo7G0067100, Spipo13G0048900, Spipo13G0041000, Spipo6G0035300

Translocase (1):
Spipo14G0037400

RecA-activity modulator (1):
Spipo5G0020800

RecA-activity effector (1):
Spipo14G0015100

Regulatory factor (1):
Spipo16G0044800

MapMan bin: Cell cycle organisation > organellar DNA replication > genome stability maintenance
Identifier: 13.5.8
Parent bin: Cell cycle organisation > organellar DNA replication
Child terms with annotated genes: Cell cycle organisation > organellar DNA replication > genome stability maintenance > recombinase (RecA) (4); Cell cycle organisation > organellar DNA replication > genome stability maintenance > DNA translocase (RecG) (1); Cell cycle organisation > organellar DNA replication > genome stability maintenance > RecA-activity modulator (RecX) (1); Cell cycle organisation > organellar DNA replication > genome stability maintenance > RecA-activity effector (RadA) (1); Cell cycle organisation > organellar DNA replication > genome stability maintenance > regulatory factor (MSH1) (1)
